A KEGG organism pathway
Organism: Moschus berezovskii (Chinese forest musk deer) (Eukaryotes > Animals > Mammals > Artiodactyla)
Derived from the reference map by orthology, which does not show that the pathway is active here.

## Genes
- EIF2S1 (129562722): eukaryotic translation initiation factor 2 subunit 1 isoform X1 [K03237]
- EIF2S2 (129562545): translation initiation factor 2 subunit 2 [K03238]
- EIF2B1 (129542195): translation initiation factor eIF-2B subunit alpha [K03239]
- EIF2B5 (129545271): translation initiation factor eIF-2B subunit epsilon [K03240]
- EIF2B3 (129540609): translation initiation factor eIF-2B subunit gamma [K03241]
- 129557941: translation initiation factor 2 subunit 3 [K03242]
- EIF2S3 (129564459): translation initiation factor 2 subunit 3 [K03242]
- EIF2B4 (129538958): translation initiation factor eIF-2B subunit delta isoform X1 [K03680]
- EIF2B2 (129562488): translation initiation factor eIF-2B subunit beta [K03754]
- HSPA9 (129559444): stress-70 protein, mitochondrial [K04043]
- HSPD1 (129538691): 60 kDa heat shock protein, mitochondrial [K04077; EC 5.6.1.7]
- 129535215: LOW QUALITY PROTEIN: heat shock protein HSP 90-alpha-like [K04079]
- HSP90AB1 (129543247): heat shock protein HSP 90-beta [K04079]
- 129549628: LOW QUALITY PROTEIN: uncharacterized protein LOC129549628 [K04079]
- 129550661: LOW QUALITY PROTEIN: heat shock protein HSP 90-beta-like [K04079]
- HSP90AA1 (129550665): heat shock protein HSP 90-alpha [K04079]
- ATF4 (129536687): cyclic AMP-dependent transcription factor ATF-4 [K04374]
- 129540547: LOW QUALITY PROTEIN: cyclic AMP-dependent transcription factor ATF-4-like [K04374]
- DDIT3 (129537221): DNA damage-inducible transcript 3 protein [K04452]
- 129556896: tumor necrosis factor receptor superfamily member 10B-like isoform X1 [K04722]
- 129537845: serine/threonine-protein phosphatase PP1-gamma catalytic subunit [K06269; EC 3.1.3.16]
- PPP1CB (129539892): serine/threonine-protein phosphatase PP1-beta catalytic subunit [K06269; EC 3.1.3.16]
- PPP1CC (129542802): serine/threonine-protein phosphatase PP1-gamma catalytic subunit [K06269; EC 3.1.3.16]
- PPP1CA (129548700): serine/threonine-protein phosphatase PP1-alpha catalytic subunit isoform X1 [K06269; EC 3.1.3.16]
- MTOR (129551531): serine/threonine-protein kinase mTOR isoform X1 [K07203; EC 2.7.11.1]
- RPTOR (129544632): LOW QUALITY PROTEIN: regulatory-associated protein of mTOR [K07204]
- CHAC1 (129562685): glutathione-specific gamma-glutamylcyclotransferase 1 [K07232; EC 4.3.2.7]
- MLST8 (129545267): target of rapamycin complex subunit LST8 isoform X1 [K08266]
- DDIT4 (129555732): DNA damage-inducible transcript 4 protein [K08270]
- GABARAPL1 (129535768): gamma-aminobutyric acid receptor-associated protein-like 1 isoform X1 [K08341]
- GABARAP (129542675): gamma-aminobutyric acid receptor-associated protein [K08341]
- GABARAPL2 (129547253): gamma-aminobutyric acid receptor-associated protein-like 2 [K08341]
- LONP1 (129558820): lon protease homolog, mitochondrial [K08675; EC 3.4.21.53]
- EIF2AK3 (129539222): eukaryotic translation initiation factor 2-alpha kinase 3 isoform X1 [K08860; EC 2.7.11.1]
- ATF3 (129551258): cyclic AMP-dependent transcription factor ATF-3 [K09032]
- ATF5 (129546524): cyclic AMP-dependent transcription factor ATF-5 [K09044]
- HSPA5 (129539411): endoplasmic reticulum chaperone BiP [K09490; EC 5.6.1.10]
- PMAIP1 (129539258): phorbol-12-myristate-13-acetate-induced protein 1 [K10131]
- BBC3 (129546622): bcl-2-binding component 3 isoform X1 [K10132]
- TELO2 (129545228): telomere length regulation protein TEL2 homolog [K11137]
- PPP1R15A (129546568): protein phosphatase 1 regulatory subunit 15A [K14019]
- AKT1S1 (129546527): proline-rich AKT1 substrate 1 isoform X1 [K16184]
- EIF2AK1 (129545745): eukaryotic translation initiation factor 2-alpha kinase 1 isoform X1 [K16194; EC 2.7.11.1]
- EIF2AK2 (129539119): interferon-induced, double-stranded RNA-activated protein kinase isoform X1 [K16195; EC 2.7.11.1]
- EIF2AK4 (129563220): eIF-2-alpha kinase GCN2 isoform X1 [K16196; EC 2.7.11.1]
- PPP1R15B (129551773): protein phosphatase 1 regulatory subunit 15B [K17558]
- TRIB3 (129561990): tribbles homolog 3 [K19518]
- GRB10 (129552190): growth factor receptor-bound protein 10 isoform X1 [K20064]
- DEPTOR (129560455): DEP domain-containing mTOR-interacting protein isoform X1 [K20402]
- TTI1 (129563350): TELO2-interacting protein 1 homolog isoform X1 [K20403]
- FGF21 (129546182): fibroblast growth factor 21 [K22429]
- 129537927: coiled-coil-helix-coiled-coil-helix domain-containing protein 2-like [K22758]
- 129540060: coiled-coil-helix-coiled-coil-helix domain-containing protein 2-like [K22758]
- CHCHD2 (129545581): coiled-coil-helix-coiled-coil-helix domain-containing protein 2 [K22758]
- CHCHD10 (129542359): coiled-coil-helix-coiled-coil-helix domain-containing protein 10 [K22759]
- OMA1 (129540924): metalloendopeptidase OMA1, mitochondrial isoform X1 [K23010; EC 3.4.24.-]

Name of this pathway: Integrated stress response (ISR) signaling pathway - Moschus berezovskii (Chinese forest musk deer)
KEGG pathway mbez04156
Class: Cellular Processes > Cell growth and death
